Organism: Helianthus annuus
Source: MapMan bin assignment (PLAZA 5.0)

Genes assigned to this bin (1):
- HanXRQChr02g0039511

MapMan bin: RNA processing > messenger ribonucleoparticle (mRNP) export > TREX/THO mRNP trafficking complex > THO subcomplex > component THOC5
Identifier: 16.10.1.1.4
Parent bin: RNA processing > messenger ribonucleoparticle (mRNP) export > TREX/THO mRNP trafficking complex > THO subcomplex
